Organism: Thioclava dalianensis. Proteins placed by automatic annotation (unreviewed entries).

Sub-pathway: (S)-malate from isocitrate
Step 2 of 2: malate synthase (EC 2.3.3.9). Genes: glcB (DL1_01215, A0A074TNB7)
  glyoxylate + acetyl-CoA + H2O = (S)-malate + CoA + H(+) [RHEA:18181]

Pathway: glyoxylate cycle (carbohydrate metabolism) in Thioclava dalianensis.
